A KEGG organism pathway
Organism: Algicella marina (Prokaryotes > Bacteria > Alphaproteobacteria > Algicella)
Projected from a reference pathway through KEGG orthologs, so not all of it need apply to this organism.

[Reactions]
  L-Aspartate => 4-Phospho-L-aspartate. ATP + L-Aspartate <=> ADP + 4-Phospho-L-aspartate (R00480, EC 2.7.2.4). Catalysed by aspartate kinase: GO499_02750, GO499_10935.
  Sulfate => Adenylyl sulfate. ATP + Sulfate <=> Diphosphate + Adenylyl sulfate (R00529, EC 2.7.7.4). Catalysed by sulfate adenylyltransferase: GO499_16265.
  Pyruvate + L-Aspartate 4-semialdehyde => (2S,4S)-4-Hydroxy-2,3,4,5-tetrahydrodipicolinate. L-Aspartate 4-semialdehyde + Pyruvate <=> (2S,4S)-4-Hydroxy-2,3,4,5-tetrahydrodipicolinate + H2O (R10147, EC 4.3.3.7). Catalysed by 4-hydroxy-tetrahydrodipicolinate synthase: GO499_13065.
  (2S,4S)-4-Hydroxy-2,3,4,5-tetrahydrodipicolinate => 2,3,4,5-Tetrahydrodipicolinate. 2,3,4,5-Tetrahydrodipicolinate + NAD+ + H2O <=> (2S,4S)-4-Hydroxy-2,3,4,5-tetrahydrodipicolinate + NADH + H+ (R04198, EC 1.17.1.8). Catalysed by 4-hydroxy-tetrahydrodipicolinate reductase: GO499_00285.
  (2S,4S)-4-Hydroxy-2,3,4,5-tetrahydrodipicolinate => 2,3,4,5-Tetrahydrodipicolinate. 2,3,4,5-Tetrahydrodipicolinate + NADP+ + H2O <=> (2S,4S)-4-Hydroxy-2,3,4,5-tetrahydrodipicolinate + NADPH + H+ (R04199, EC 1.17.1.8). Catalysed by 4-hydroxy-tetrahydrodipicolinate reductase: GO499_00285.

[Other genes on the map]
  GO499_17170: aspartate-semialdehyde dehydrogenase [K00133; EC 1.2.1.11]

Name of this pathway: Monobactam biosynthesis - Algicella marina
KEGG pathway amaq00261
Class: Metabolism > Biosynthesis of other secondary metabolites
